Carbohydrate-active enzymes of one genome, by CAZy family (locus or protein name [GenBank protein]).
Glycoside Hydrolases (GH) in 64 proteins; GlycosylTransferases (GT) in 42 proteins; Polysaccharide Lyases (PL) in 1 proteins; Carbohydrate Esterases (CE) in 5 proteins; Carbohydrate-Binding Modules (CBM) in 13 proteins

GH1
  A9J37_05710 [ANK15457.1]
  A9J37_06895 [ANK15678.1]
  A9J37_13665 [ANK16923.1]
  A9J37_05795 [ANK15474.1]
  A9J37_08235 [ANK15925.1]
  A9J37_04310 [ANK15193.1]
  A9J37_04765 [ANK15278.1]
  A9J37_17915 [ANK17704.1]
GH2
  A9J37_11775 (LacZ) [ANK16566.1]
  A9J37_10570 [ANK16347.1]
GH3
  A9J37_08275 [ANK15932.1]
  A9J37_16565 [ANK17453.1]
GH4
  A9J37_10500 [ANK16333.1]
  A9J37_00295 [ANK14445.1]
  A9J37_23500 [ANK19389.1]
  A9J37_12180 [ANK16640.1]
  A9J37_24260 [ANK18858.1]
  A9J37_00665 [ANK14516.1]
GH5+CBM35
  A9J37_05705 [ANK15456.1]
GH8
  A9J37_01335 [ANK14640.1]
  A9J37_01375 [ANK14648.1]
GH13
  A9J37_01080 [ANK14594.1]
  A9J37_09415 [ANK16135.1]
  A9J37_13015 [ANK16800.1]
  A9J37_23490 [ANK18719.1]
GH18
  A9J37_15830 [ANK17315.1]
GH23
  A9J37_10030 (EmtA) [ANK16249.1]
  A9J37_04030 [ANK15138.1]
  A9J37_24590 [ANK18919.1]
  A9J37_22485 [ANK19381.1]
  A9J37_06595 [ANK15619.1]
GH23+CBM50+CBM50
  A9J37_21290 [ANK18318.1]
GH24
  A9J37_16065 [ANK17361.1]
GH31
  A9J37_00655 [ANK14514.1]
  A9J37_17885 [ANK17699.1]
GH32
  A9J37_19690 [ANK18023.1]
  A9J37_04705 [ANK19220.1]
GH36
  A9J37_25830 [ANK19136.1]
GH37
  A9J37_10040 [ANK16251.1]
  A9J37_01445 [ANK14662.1]
GH42
  A9J37_23700 [ANK18759.1]
  A9J37_20115 [ANK18103.1]
GH43
  A9J37_21880 [ANK18421.1]
GH43+CBM91
  A9J37_03890 [ANK15115.1]
  A9J37_23190 [ANK18664.1]
GH53
  A9J37_20120 [ANK18104.1]
GH77
  A9J37_01860 [ANK14741.1]
GH78
  A9J37_12940 [ANK16785.1]
  A9J37_13285 [ANK16851.1]
GH102
  A9J37_05195 [ANK15359.1]
GH103
  A9J37_05885 [ANK15492.1]
GH105
  A9J37_09575 [ANK16164.1]
GH186
  A9J37_16775 (MdoG) [ANK17493.1]
  A9J37_13580 (MdoD) [ANK16906.1]
GHnc
  A9J37_08565 [ANK15987.1]
  A9J37_01085 [ANK14595.1]
  A9J37_09020 [ANK16067.1]
  A9J37_10700 (fragment) [ANK16371.1]
  A9J37_16610 [ANK17462.1]
GT2
  A9J37_01315 [ANK14636.1]
  A9J37_01365 (BcsA) [ANK14646.1]
  A9J37_08580 (fragment) [ANK19246.1]
  A9J37_16770 [ANK17492.1]
  A9J37_01560 [ANK14683.1]
  A9J37_08735 [ANK16014.1]
  A9J37_00965 [ANK14571.1]
  A9J37_00900 [ANK14558.1]
  A9J37_24200 [ANK18847.1]
  A9J37_10600 [ANK16353.1]
  A9J37_00890 [ANK14556.1]
GT4
  A9J37_00905 [ANK14559.1]
  A9J37_08585 [ANK15990.1]
  A9J37_00910 [ANK14560.1]
  A9J37_08575 [ANK15989.1]
  A9J37_08730 [ANK16013.1]
GT4+GT2
  A9J37_23210 [ANK18668.1]
GT5
  A9J37_01820 [ANK14733.1]
GT9
  A9J37_15940 [ANK17337.1]
  A9J37_00940 [ANK14566.1]
  A9J37_00925 [ANK14563.1]
  A9J37_00915 [ANK14561.1]
  A9J37_00945 [ANK14567.1]
GT19
  A9J37_21445 [ANK18342.1]
GT20
  A9J37_09560 [ANK16161.1]
GT26
  A9J37_25360 [ANK19052.1]
GT28
  A9J37_21985 [ANK18442.1]
GT30
  A9J37_00895 [ANK14557.1]
GT35
  A9J37_01855 [ANK14740.1]
  A9J37_01825 [ANK14734.1]
  A9J37_17120 [ANK17559.1]
GT51
  A9J37_01960 [ANK14759.1]
  A9J37_21600 [ANK18370.1]
  A9J37_06760 [ANK15651.1]
  A9J37_02725 [ANK14903.1]
GT73
  A9J37_00935 [ANK14565.1]
GT83
  A9J37_01575 [ANK14686.1]
GT119
  A9J37_21990 [ANK18443.1]
  A9J37_18880 [ANK17870.1]
GT120
  A9J37_25365 [ANK19053.1]
GT121
  A9J37_00930 [ANK14564.1]
PL22
  A9J37_04670 [ANK15260.1]
CE4
  A9J37_12740 [ANK16747.1]
CE4+GH153
  A9J37_24195 (PgaB) [ANK19397.1]
CE8
  A9J37_18225 [ANK17762.1]
CE9
  A9J37_18715 [ANK17846.1]
CE11
  A9J37_21955 [ANK18436.1]
CBM34+GH13
  A9J37_20570 [ANK18189.1]
CBM41+CBM48+GH13
  A9J37_21620 [ANK18373.1]
CBM48+GH13
  A9J37_01810 [ANK14731.1]
  A9J37_01805 [ANK14730.1]
CBM50
  A9J37_09665 [ANK16182.1]
  A9J37_12405 [ANK16684.1]
  A9J37_05525 (NlpD) [ANK15421.1]
  A9J37_04400 [ANK15210.1]

Name of this entry: Klebsiella pneumoniae BR.